# Massilia litorea LPB0304

Carbohydrate-active enzymes of this genome, by CAZy family (locus or protein name [GenBank protein]).
Taxonomy ID: 2769491
Lineage: cellular organisms; Bacteria; Pseudomonadati; Pseudomonadota; Betaproteobacteria; Burkholderiales; Oxalobacteraceae; Telluria group; Massilia
Glycoside Hydrolases (GH) in 30 proteins; GlycosylTransferases (GT) in 50 proteins; Polysaccharide Lyases (PL) in 8 proteins; Carbohydrate Esterases (CE) in 5 proteins; Carbohydrate-Binding Modules (CBM) in 3 proteins

GH1
  LPB04_16630 [QOL48578.1]
  LPB04_19970 [QOL49171.1]
  LPB04_20500 [QOL49261.1]
  LPB04_09695 [QOL51495.1]
  LPB04_22850 [QOL49677.1]
GH2
  LPB04_04925 [QOL50639.1]
  LPB04_23025 [QOL49711.1]
GH3
  LPB04_22730 [QOL49655.1]
GH13
  LPB04_10075 [QOL51563.1]
  LPB04_10110 [QOL51570.1]
  LPB04_10160 [QOL51579.1]
GH19
  LPB04_09050 (fragment) [QOL51946.1]
GH23
  LPB04_08875 [QOL51355.1]
  LPB04_07185 [QOL51057.1]
  LPB04_21550 [QOL49445.1]
GH23+CBM50
  LPB04_20690 [QOL49295.1]
GH28
  LPB04_16830 [QOL48616.1]
GH65
  LPB04_06745 [QOL50976.1]
GH73
  LPB04_11005 (FlgJ) [QOL51727.1]
  LPB04_00195 [QOL49797.1]
GH102
  LPB04_02590 [QOL50220.1]
GH103
  LPB04_22440 (MltB) [QOL49601.1]
GH105
  LPB04_16885 [QOL48626.1]
GH133
  LPB04_10070 [QOL51562.1]
GHnc
  LPB04_17965 (MltG) [QOL48823.1]
  LPB04_02280 [QOL50176.1]
GT1
  LPB04_10365 [QOL51614.1]
  LPB04_11845 [QOL47728.1]
  LPB04_12090 [QOL47772.1]
GT2
  LPB04_06460 [QOL50923.1]
  LPB04_15305 [QOL48339.1]
  LPB04_14220 [QOL48149.1]
  LPB04_09675 [QOL51491.1]
  LPB04_13420 [QOL48017.1]
  LPB04_09615 [QOL51479.1]
  LPB04_09640 [QOL51484.1]
  LPB04_12450 [QOL47837.1]
  LPB04_09585 [QOL51473.1]
  LPB04_19070 [QOL49017.1]
GT2+GT4
  LPB04_09630 [QOL51482.1]
GT4
  LPB04_12445 [QOL47836.1]
  LPB04_09665 [QOL51489.1]
  LPB04_06635 [QOL50956.1]
  LPB04_06625 [QOL50954.1]
  LPB04_20700 [QOL49297.1]
  LPB04_08320 [QOL51934.1]
  LPB04_06620 [QOL50953.1]
  LPB04_12440 [QOL47835.1]
  LPB04_09545 [QOL51467.1]
  LPB04_17830 [QOL52097.1]
  LPB04_21510 [QOL49438.1]
  LPB04_17660 (fragment) [QOL48769.1]
  LPB04_23380 [QOL52261.1]
  LPB04_06600 [QOL50951.1]
GT4+GT4
  LPB04_09650 [QOL51486.1]
GT9
  LPB04_04910 [QOL51882.1]
  LPB04_09155 (WaaC) [QOL51398.1]
  LPB04_04915 [QOL50638.1]
GT19
  LPB04_15830 (LpxB) [QOL48433.1]
GT21
  LPB04_14505 (HpnI) [QOL48200.1]
GT25
  LPB04_09690 [QOL51494.1]
GT28
  LPB04_01090 (MurG) [QOL49960.1]
GT30
  LPB04_09160 (WaaA) [QOL51399.1]
GT51
  LPB04_03705 [QOL50427.1]
  LPB04_19300 [QOL52128.1]
  LPB04_07650 [QOL51138.1]
  LPB04_09035 (MtgA) [QOL51380.1]
  LPB04_17590 [QOL48755.1]
GT84+GH189+GH94
  LPB04_07460 [QOL51913.1]
GT104
  LPB04_13895 (EarP) [QOL48098.1]
GT119
  LPB04_02285 (RodA) [QOL50177.1]
  LPB04_01095 (FtsW) [QOL49961.1]
GT121
  LPB04_09680 [QOL51492.1]
GTnc
  LPB04_09590 [QOL51474.1]
  LPB04_06645 [QOL50958.1]
PL1+CE8
  LPB04_16905 [QOL48630.1]
PL12
  LPB04_22215 [QOL52182.1]
PLnc
  LPB04_19830 [QOL52139.1]
  LPB04_22595 [QOL52188.1]
  LPB04_23510 [QOL52284.1]
  LPB04_23525 [QOL52287.1]
  LPB04_20075 [QOL49191.1]
  LPB04_23530 [QOL52307.1]
CE4
  LPB04_00950 (PuuE) [QOL49936.1]
CE9
  LPB04_22720 (NagA) [QOL49654.1]
CE11
  LPB04_01045 [QOL49953.1]
CE12
  LPB04_16910 [QOL48631.1]
CBM48+GH13
  LPB04_04525 [QOL50578.1]
  LPB04_10150 [QOL51578.1]